Organism: Capnocytophaga cynodegmi. Proteins placed by automatic annotation (unreviewed entries).

Sub-pathway: 7,8-diaminononanoate from 8-amino-7-oxononanoate (SAM route)
Step 1 of 1: adenosylmethionine--8-amino-7-oxononanoate transaminase (EC 2.6.1.62). Genes: bioA (CCYN2B_80025, A0A0B7HME1)
  (8S)-8-amino-7-oxononanoate + S-adenosyl-L-methionine = S-adenosyl-4-methylsulfanyl-2-oxobutanoate + (7R,8S)-7,8-diammoniononanoate [RHEA:16861]

Sub-pathway: biotin from 7,8-diaminononanoate
Step 1 of 2: dethiobiotin synthase (EC 6.3.3.3). Genes: bioD (CCYN2B_190055, A0A0B7H8X0)
  (7R,8S)-7,8-diammoniononanoate + CO2 + ATP = (4R,5S)-dethiobiotin + ADP + phosphate + 3 H(+) [RHEA:15805]
Step 2 of 2: biotin synthase (EC 2.8.1.6). Genes: bioB (CCYN2B_10056, A0A0B7GYH4)
  (4R,5S)-dethiobiotin + (sulfur carrier)-SH + 2 reduced [2Fe-2S]-[ferredoxin] + 2 S-adenosyl-L-methionine = (sulfur carrier)-H + biotin + 2 5'-deoxyadenosine + 2 L-methionine + 2 oxidized [2Fe-2S]-[ferredoxin] [RHEA:22060]

Pathway: biotin biosynthesis (cofactor biosynthesis) in Capnocytophaga cynodegmi.
